Strigolactone biosynthesis

Organism: Quercus suber
Source: Plant Reactome R-QSU-5367729; GO: strigolactone biosynthetic process (GO:1901601)

Inferred computationally, by protein orthology, from the curated rice pathway; names of forms and residue numbers follow that pathway's proteins.

Part of: Hormone signaling, transport, and metabolism; Strigolactone signaling

Steps (the source gives no order; links and order are inferred where one step's product is used by another):

Reaction 1: beta-carotene [plastid stroma]->9-cis-beta-carotene [plastid stroma]
Equation: beta-carotene -> 9-cis-beta-carotene
Compartment: plastid stroma
Catalyst: gene-CFP56_17040, cis-trans isomerase activity (EC 5.2)
Followed by: step 2

Reaction 2: 9-cis-beta-carotene [plastid stroma]->9-cis-10'-apo-beta-carotenal [plastid stroma]
Equation: 9-cis-beta-carotene + O2 -> 9-cis-10'-apo-beta-carotenal + beta-ionone
Compartment: plastid stroma
Catalyst: gene-CFP56_19838, oxidoreductase activity, acting on single donors with incorporation of molecular oxygen, incorporation of two atoms of oxygen (EC 1.13.11)
Followed by: step 3

Reaction 3: 9-cis-10'-apo-beta-carotenal [plastid stroma]->(2E,4E,6E)-7-hydroxy-4-methylhepta-2,4,6-trienal [plastid stroma]
Equation: 9-cis-10'-apo-beta-carotenal + 2 O2 -> (2E,4E,6E)-7-hydroxy-4-methylhepta-2,4,6-trienal + carlactone
Compartment: plastid stroma
Catalyst: gene-CFP56_32605, oxidoreductase activity, acting on single donors with incorporation of molecular oxygen, incorporation of two atoms of oxygen (EC 1.13.11)

Reaction 4: carlactone [cytosol]->strigolactone [cytosol]
Equation: carlactone -> strigolactone
Compartment: cytosol
Catalyst: gene-CFP56_36040, oxidoreductase activity, acting on paired donors, with incorporation or reduction of molecular oxygen, NAD(P)H as one donor, and incorporation of one atom of oxygen (EC 1.14.13)

Genes (4): gene-CFP56_17040, gene-CFP56_19838, gene-CFP56_32605, gene-CFP56_36040